One subsystem of EMBL GEMs Desulfovibrio longus DSM 6739, a genome-scale metabolic model of Desulfovibrio longus DSM 6739: 5 reactions and 8 genes.
The model file names no subsystems; reactions are grouped by the subsystem or pathway that their identifiers have in BiGG, VMH, KEGG or MetaCyc, so a group may be only a fragment of its pathway.

reaction | equation | compartment | EC | gene rule | PMID
Glutamine synthetase | ATP + L-Glutamate + Ammonium => ADP + L-Glutamine + H+ + Phosphate | cytosol | 6.3.1.2 | WP_022661972.1 | -
Glutamate synthase  NADH2 | 2-Oxoglutarate + L-Glutamine + H+ + NADH => 2 L-Glutamate + NAD+ | cytosol | 1.4.1.14 | WP_022662907.1 and WP_022662908.1 and WP_022662909.1 and WP_022662910.1 and WP_022662911.1 | -
Glutamate Decarboxylase | L-Glutamate + H+ => 4-Aminobutanoate + CO2 | cytosol | 4.1.1.15 | - | -
Glutamate dehydrogenase  NAD | L-Glutamate + H2O + NAD+ => 2-Oxoglutarate + H+ + NADH + Ammonium | cytosol | 1.4.1.4 | WP_022661601.1 | -
Glutamate synthase (NADPH) | 2-Oxoglutarate + L-Glutamine + H+ + NADPH => 2 L-Glutamate + NADP+ | cytosol | 1.4.1.13 | WP_022662911.1 and WP_022663211.1 | -

Subsystem: Glutamate metabolism